Pde1b
Organism: Rattus norvegicus (translated from human by orthology)
Identifier: Q01066
Protein name: Dual specificity calcium/calmodulin-dependent 3',5'-cyclic nucleotide phosphodiesterase 1B

Regulation collected from pathway and interaction resources:
- A0A8I6B409 activates Pde1b [CA1, CellTalkDB, Cui2007, Fantom5, Guide2Pharma, Wang, iTALK, scConnect; PMID 3021730, 32196115]
- Calm1 (Calmodulin-1) activates Pde1b [CA1, CellTalkDB, Cui2007, Fantom5, Guide2Pharma, Wang, iTALK, scConnect; PMID 3021730, 32196115]
- Calm2 activates Pde1b [CA1, CellTalkDB, Cui2007, Fantom5, Guide2Pharma, Wang, iTALK, scConnect; PMID 3021730, 32196115]
- Calm2-ps2 activates Pde1b [CA1, CellTalkDB, Cui2007, Fantom5, Guide2Pharma, Wang, iTALK, scConnect; PMID 3021730, 32196115]
- Signalling regulators without a cited paper, each activates Pde1b: Calml3 [Wang]